Organism: Helicobacter enhydrae. Proteins placed by automatic annotation (unreviewed entries).

Member: UDP-glucose 4-epimerase (EC 5.1.3.2). Genes: BBW65_00170 (A0A1B1U3J8)
  UDP-alpha-D-glucose = UDP-alpha-D-galactose [RHEA:22168]

Pathway: galactose metabolism (carbohydrate metabolism) in Helicobacter enhydrae.
